Organism: Soboliphyme baturini. Proteins placed by automatic annotation (unreviewed entries).

Sub-pathway: CTP from cytidine
Step 1 of 3: uridine/cytidine kinase (EC 2.7.1.48). Genes: SBAD_LOCUS6679 (A0A183IST2)
  cytidine + ATP = CMP + ADP + H(+) [RHEA:24674]
  uridine + ATP = UMP + ADP + H(+) [RHEA:16825]

Not placed at a step:
Other members. Genes: SBAD_LOCUS11003 (A0A183J555)

Pathway: CTP biosynthesis via salvage pathway (pyrimidine metabolism) in Soboliphyme baturini.
